Histidine biosynthesis in Pseudocitrobacter corydidari

Genome GCF_021172065.1 (Gammaproteobacteria); 10 of 11 orthologous groups present.

- HisG, ATP phosphoribosyltransferase (COG0040; EC 2.4.2.17): G163CM_RS03025 (WP_015963868.1, 299 aa)
- HisI2, Phosphoribosyl-ATP pyrophosphohydrolase (COG0140; EC 3.6.1.31): G163CM_RS02990 (WP_231826868.1, 199 aa)
- HisI1, Phosphoribosyl-AMP cyclohydrolase (COG0139; EC 3.5.4.19): G163CM_RS02990 (WP_231826868.1, 199 aa)
- HisA, Phosphoribosylformimino-5-aminoimidazole carboxamide ribonucleotide (ProFAR) isomerase (COG0106; EC 5.3.1.16): G163CM_RS03000 (WP_231826870.1, 245 aa)
- HisF, Imidazole glycerol-phosphate, synthase subunit (COG0107; EC 4.3.2.10): G163CM_RS02995 (WP_231826869.1, 258 aa)
- HisH, Imidazole glycerol-phosphate synthase, glutamine amidotransferase subunit (COG0118; EC 4.3.2.10): G163CM_RS03005 (WP_231826871.1, 196 aa)
- HisB2, Imidazole glycerol-phosphate dehydratase (COG0131; EC 4.2.1.19): G163CM_RS03010 (WP_231826872.1, 355 aa)
- HisB1/GmhB, Histidinol phosphatase, HAD superfamily (COG0241; EC 3.1.3.15): G163CM_RS03010 (WP_231826872.1, 355 aa), G163CM_RS13505 (WP_231825318.1, 187 aa)
- HIS2, Histidinol phosphatase, PHP family (COG1387; EC 3.1.3.15): G163CM_RS08440 (WP_015964910.1, 245 aa)
- HisD, Histidinol dehydrogenase (COG0141; EC 1.1.1.23): G163CM_RS03020 (WP_231826874.1, 434 aa)
Not found in this genome: PrsA (COG0462)
